One subsystem of KBase model GCF_000017845.1, a genome-scale metabolic model of Crocosphaera subtropica ATCC 51142: 43 reactions and 15 genes.
The model file names no subsystems; reactions are grouped by the subsystem or pathway that their identifiers have in BiGG, VMH, KEGG or MetaCyc, so a group may be only a fragment of its pathway.

1. diacylglycerol kinase (n-C14:1), EC 2.7.1.107
   ATP + 1,2-Diacyl-sn-glycerol ditetradec-7-enoyl ⇌ ADP + 1,2-ditetradec-7-enoyl-sn-glycerol 3-phosphate  (cytosol)
   Genes: CCE_RS13630

2. CDP-diacylglycerol synthetase (n-C14:1), EC 2.7.7.41
   CTP + 1,2-ditetradec-7-enoyl-sn-glycerol 3-phosphate ⇌ PPi + H+ + CDP-1,2-ditetradec-7-enoylglycerol  (cytosol)
   Genes: CCE_RS20110

3. Phosphatidylglycerol synthase (n-C14:1), EC 2.7.8.5
   Glycerol-3-phosphate + CDP-1,2-ditetradec-7-enoylglycerol ⇌ CMP + Phosphatidylglycerophosphate ditetradec-7-enoyl  (cytosol)
   Genes: CCE_RS07250

4. Glycerophosphodiester phosphodiesterase (Glycerophosphoglycerol), EC 3.1.4.46
   H2O + Glycerophosphoglycerol → H+ + Glycerol-3-phosphate + Glycerol  (cytosol)
   Genes: CCE_RS16630 and CCE_RS05315 and CCE_RS16500 and CCE_RS16505 and CCE_RS21835 and CCE_RS16490

5. sn-Glycerol-3-phosphate:NADP+ 2-oxidoreductase, EC 1.1.1.94
   NADP + Glycerol-3-phosphate ⇌ NADPH + H+ + Glycerone-phosphate  (cytosol)
   Genes: CCE_RS22395
   KEGG R00844

6. sn-Glycerol-3-phosphate:NAD+ 2-oxidoreductase, EC 1.1.1.8, 1.1.1.94
   NAD + Glycerol-3-phosphate ⇌ NADH + H+ + Glycerone-phosphate  (cytosol)
   Genes: CCE_RS22395
   KEGG R00842

7. glycerol-3-phosphate acyltransferase (C18:0), EC 2.3.1.15
   H+ + Glycerol-3-phosphate + Octadecanoyl-ACP → ACP + 1-octadecanoyl-sn-glycerol 3-phosphate  (cytosol)
   Genes: CCE_RS07495 and CCE_RS17275

8. 1-octadecanoyl-sn-glycerol 3-phosphate O-acyltransferase (n-C18:0), EC 2.3.1.51
   2 H+ + Octadecanoyl-ACP + 1-octadecanoyl-sn-glycerol 3-phosphate → ACP + 1,2-dioctadecanoyl-sn-glycerol 3-phosphate  (cytosol)
   Genes: CCE_RS04820 and CCE_RS03985 and CCE_RS00670

9. CDP-diacylglycerol synthetase (n-C18:0), EC 2.7.7.41
   CTP + 1,2-dioctadecanoyl-sn-glycerol 3-phosphate ⇌ PPi + H+ + CDP-1,2-dioctadecanoylglycerol  (cytosol)
   Genes: CCE_RS20110

10. Phosphatidylglycerol synthase (n-C18:0), EC 2.7.8.5
   Glycerol-3-phosphate + CDP-1,2-dioctadecanoylglycerol ⇌ CMP + Phosphatidylglycerophosphate dioctadecanoyl  (cytosol)
   Genes: CCE_RS07250

11. phosphatidylglycerol phosphate phosphatase (n-C18:0), EC 3.1.3.27
   H2O + Phosphatidylglycerophosphate dioctadecanoyl → Phosphate + H+ + Phosphatidylglycerol dioctadecanoyl  (cytosol)

12. Phosphatidylserine syntase (n-C18:0), EC 2.7.8.8
   L-Serine + CDP-1,2-dioctadecanoylglycerol → CMP + 2 H+ + phosphatidylserine dioctadecanoyl  (cytosol)

13. Phosphatidylserine decarboxylase (n-C18:0), EC 4.1.1.65
   2 H+ + phosphatidylserine dioctadecanoyl → CO2 + phosphatidylethanolamine dioctadecanoyl  (cytosol)

14. diacylglycerol kinase (n-C18:0), EC 2.7.1.107
   ATP + 1,2-Diacyl-sn-glycerol dioctadecanoyl ⇌ ADP + 1,2-dioctadecanoyl-sn-glycerol 3-phosphate  (cytosol)
   Genes: CCE_RS13630

15. Phosphatidylglycerol synthase (n-C16:0), EC 2.7.8.5
   Glycerol-3-phosphate + CDP-1,2-dihexadecanoylglycerol ⇌ CMP + Phosphatidylglycerophosphate dihexadecanoyl  (cytosol)
   Genes: CCE_RS07250

16. Phosphatidylglycerol synthase (n-C18:1), EC 2.7.8.5
   Glycerol-3-phosphate + CDP-1,2-dioctadec-11-enoylglycerol ⇌ CMP + Phosphatidylglycerophosphate dioctadec-11-enoyl  (cytosol)
   Genes: CCE_RS07250

17. glycerol-3-phosphate acyltransferase (C12:0), EC 2.3.1.15
   Glycerol-3-phosphate + Dodecanoyl-ACP → ACP + 1-dodecanoyl-sn-glycerol 3-phosphate  (cytosol)
   Genes: CCE_RS07495 and CCE_RS17275

18. 1-tetradecanoyl-sn-glycerol 3-phosphate O-acyltransferase (n-C12:0), EC 2.3.1.51
   H+ + Dodecanoyl-ACP + 1-dodecanoyl-sn-glycerol 3-phosphate → ACP + 1,2-didodecanoyl-sn-glycerol 3-phosphate  (cytosol)
   Genes: CCE_RS04820 and CCE_RS03985 and CCE_RS00670

19. CDP-diacylglycerol synthetase (n-C12:0), EC 2.7.7.41
   CTP + 1,2-didodecanoyl-sn-glycerol 3-phosphate ⇌ PPi + H+ + CDP-1,2-didodecanoylglycerol  (cytosol)
   Genes: CCE_RS20110

20. Phosphatidylglycerol synthase (n-C12:0), EC 2.7.8.5
   Glycerol-3-phosphate + CDP-1,2-didodecanoylglycerol ⇌ CMP + Phosphatidylglycerophosphate didodecanoyl  (cytosol)
   Genes: CCE_RS07250

21. diacylglycerol kinase (n-C12:0), EC 2.7.1.107
   ATP + 1,2-Diacyl-sn-glycerol didodecanoyl ⇌ ADP + 1,2-didodecanoyl-sn-glycerol 3-phosphate  (cytosol)
   Genes: CCE_RS13630

22. glycerol-3-phosphate acyltransferase (C14:0), EC 2.3.1.15
   Glycerol-3-phosphate + Myristoyl-ACP → ACP + 1-tetradecanoyl-sn-glycerol 3-phosphate  (cytosol)
   Genes: CCE_RS07495 and CCE_RS17275

23. 1-tetradecanoyl-sn-glycerol 3-phosphate O-acyltransferase (n-C14:0), EC 2.3.1.51
   H+ + Myristoyl-ACP + 1-tetradecanoyl-sn-glycerol 3-phosphate → ACP + 1,2-ditetradecanoyl-sn-glycerol 3-phosphate  (cytosol)
   Genes: CCE_RS04820 and CCE_RS03985 and CCE_RS00670

24. CDP-diacylglycerol synthetase (n-C14:0), EC 2.7.7.41
   CTP + 1,2-ditetradecanoyl-sn-glycerol 3-phosphate ⇌ PPi + H+ + CDP-1,2-ditetradecanoylglycerol  (cytosol)
   Genes: CCE_RS20110

25. Phosphatidylglycerol synthase (n-C14:0), EC 2.7.8.5
   Glycerol-3-phosphate + CDP-1,2-ditetradecanoylglycerol ⇌ CMP + Phosphatidylglycerophosphate ditetradecanoyl  (cytosol)
   Genes: CCE_RS07250

26. diacylglycerol kinase (n-C14:0), EC 2.7.1.107
   ATP + 1,2-Diacyl-sn-glycerol ditetradecanoyl ⇌ ADP + 1,2-ditetradecanoyl-sn-glycerol 3-phosphate  (cytosol)
   Genes: CCE_RS13630

27. glycerol-3-phosphate acyltransferase (C18:1), EC 2.3.1.15
   2 H+ + Glycerol-3-phosphate + Octadecenoyl-ACP → ACP + 1-octadec-11-enoyl-sn-glycerol 3-phosphate  (cytosol)
   Genes: CCE_RS07495 and CCE_RS17275

28. 1-octadec-7-enoyl-sn-glycerol 3-phosphate O-acyltransferase (n-C18:1), EC 2.3.1.51
   H+ + Octadecenoyl-ACP + 1-octadec-11-enoyl-sn-glycerol 3-phosphate → ACP + 1,2-dioctadec-11-enoyl-sn-glycerol 3-phosphate  (cytosol)
   Genes: CCE_RS04820 and CCE_RS03985 and CCE_RS00670

29. diacylglycerol kinase (n-C18:1), EC 2.7.1.107
   ATP + 1,2-Diacyl-sn-glycerol dioctadec-11-enoyl ⇌ ADP + 1,2-dioctadec-11-enoyl-sn-glycerol 3-phosphate  (cytosol)
   Genes: CCE_RS13630

30. CDP-diacylglycerol synthetase (n-C18:1), EC 2.7.7.41
   CTP + 1,2-dioctadec-11-enoyl-sn-glycerol 3-phosphate ⇌ PPi + H+ + CDP-1,2-dioctadec-11-enoylglycerol  (cytosol)
   Genes: CCE_RS20110

31. glycerol-3-phosphate acyltransferase (C14:1), EC 2.3.1.15
   2 H+ + Glycerol-3-phosphate + Tetradecenoyl-ACP → ACP + 1-tetradec-7-enoyl-sn-glycerol 3-phosphate  (cytosol)
   Genes: CCE_RS07495 and CCE_RS17275

32. 1-tetradec-7-enoyl-sn-glycerol 3-phosphate O-acyltransferase (n-C14:1), EC 2.3.1.51
   H+ + Tetradecenoyl-ACP + 1-tetradec-7-enoyl-sn-glycerol 3-phosphate → ACP + 1,2-ditetradec-7-enoyl-sn-glycerol 3-phosphate  (cytosol)
   Genes: CCE_RS04820 and CCE_RS03985 and CCE_RS00670

33. glycerol-3-phosphate acyltransferase (C16:1), EC 2.3.1.15
   2 H+ + Glycerol-3-phosphate + Hexadecenoyl-ACP → ACP + 1-hexadec-9-enoyl-sn-glycerol 3-phosphate  (cytosol)
   Genes: CCE_RS07495 and CCE_RS17275

34. 1-hexadec-7-enoyl-sn-glycerol 3-phosphate O-acyltransferase (n-C16:1), EC 2.3.1.51
   H+ + Hexadecenoyl-ACP + 1-hexadec-9-enoyl-sn-glycerol 3-phosphate → ACP + 1,2-dihexadec-9-enoyl-sn-glycerol 3-phosphate  (cytosol)
   Genes: CCE_RS04820 and CCE_RS03985 and CCE_RS00670

35. CDP-diacylglycerol synthetase (n-C16:1), EC 2.7.7.41
   CTP + 1,2-dihexadec-9-enoyl-sn-glycerol 3-phosphate ⇌ PPi + H+ + CDP-1,2-dihexadec-9-enoylglycerol  (cytosol)
   Genes: CCE_RS20110

36. Phosphatidylglycerol synthase (n-C16:1), EC 2.7.8.5
   Glycerol-3-phosphate + CDP-1,2-dihexadec-9-enoylglycerol ⇌ CMP + Phosphatidylglycerophosphate dihexadec-9-enoyl  (cytosol)
   Genes: CCE_RS07250

37. diacylglycerol kinase (n-C16:1), EC 2.7.1.107
   ATP + 1,2-Diacyl-sn-glycerol dihexadec-9-enoyl ⇌ ADP + 1,2-dihexadec-9-enoyl-sn-glycerol 3-phosphate  (cytosol)
   Genes: CCE_RS13630

38. glycerol-3-phosphate acyltransferase (C16:0), EC 2.3.1.15
   2 H+ + Glycerol-3-phosphate + Palmitoyl-ACP → ACP + 1-hexadecanoyl-sn-glycerol 3-phosphate  (cytosol)
   Genes: CCE_RS07495 and CCE_RS17275

39. 1-hexadecanoyl-sn-glycerol 3-phosphate O-acyltransferase (n-C16:0), EC 2.3.1.51
   H+ + Palmitoyl-ACP + 1-hexadecanoyl-sn-glycerol 3-phosphate → ACP + 1,2-dihexadecanoyl-sn-glycerol 3-phosphate  (cytosol)
   Genes: CCE_RS04820 and CCE_RS03985 and CCE_RS00670

40. diacylglycerol kinase (n-C16:0), EC 2.7.1.107
   ATP + 1,2-Diacyl-sn-glycerol dihexadecanoyl ⇌ ADP + 1,2-dihexadecanoyl-sn-glycerol 3-phosphate  (cytosol)
   Genes: CCE_RS13630

41. CDP-diacylglycerol synthetase (n-C16:0), EC 2.7.7.41
   CTP + 1,2-dihexadecanoyl-sn-glycerol 3-phosphate ⇌ PPi + H+ + CDP-1,2-dihexadecanoylglycerol  (cytosol)
   Genes: CCE_RS20110

42. sn-Glycero-3-phosphocholine glycerophosphohydrolase, EC 3.1.4.2, 3.1.4.46
   H2O + Glycerophosphocholine → H+ + Glycerol-3-phosphate + Choline  (cytosol)
   Genes: CCE_RS16630 and CCE_RS05315 and CCE_RS16500 and CCE_RS16505 and CCE_RS21835 and CCE_RS16490
   KEGG R01030

43. sn-Glycero-3-phosphoethanolamine glycerophosphohydrolase, EC 3.1.4.2, 3.1.4.46
   H2O + Glycerophosphoethanolamine → H+ + Glycerol-3-phosphate + Aminoethanol  (cytosol)
   Genes: CCE_RS16630 and CCE_RS05315 and CCE_RS16500 and CCE_RS16505 and CCE_RS21835 and CCE_RS16490
   KEGG R01470

Subsystem: Glycerophospholipid metabolism